FAD biosynthesis in Phytopseudomonas argentinensis

Class: Cofactor biosynthesis. Proteins placed by automatic annotation (unreviewed entries).

Sub-pathway: FAD from FMN
Step 1 of 1: FAD synthase (EC 2.7.7.2); riboflavin kinase (EC 2.7.1.26). Genes: SAMN05216602_4500 (A0A1I3PWW9)
  FMN + ATP + H(+) = FAD + diphosphate [RHEA:17237]
  riboflavin + ATP = FMN + ADP + H(+) [RHEA:14357]
